One subsystem of Gut microbiome atlas model msp_0926, a genome-scale metabolic model of unclassified Dialister (metagenomic species pangenome msp_0926): 17 reactions.
The model file names no subsystems; reactions are grouped by the subsystem or pathway that their identifiers have in BiGG, VMH, KEGG or MetaCyc, so a group may be only a fragment of its pathway.

- ATP + H+ + L-Tyrosine + tRNA(Tyr) => PPi + AMP + L-Tyrosyl-tRNA(Tyr) in the cytosol. L-Tyrosine:tRNA(Tyr) ligase (AMP-forming) (EC 6.1.1.1), no gene assigned.
- ATP + L-Alanine + H+ + tRNA(Ala) => PPi + AMP + L-Alanyl-tRNA in the cytosol. L-Alanine:tRNA(Ala) ligase (AMP-forming) (EC 6.1.1.7), no gene assigned.
- ATP + L-Arginine + H+ + tRNA(Arg) => PPi + AMP + L-Arginyl-tRNA in the cytosol. L-Arginine:tRNA(Arg) ligase (AMP-forming) (EC 6.1.1.19), no gene assigned.
- ATP + H+ + L-Cysteine + tRNA(Cys) => PPi + AMP + L-Cysteinyl-tRNA(Cys) in the cytosol. L-Cysteine:tRNA(Cys) ligase (AMP-forming) (EC 6.1.1.16), no gene assigned.
- ATP + L-Glutamine + H+ + tRNA(Gln) => PPi + AMP + Gln-tRNA(Gln) in the cytosol. L-Glutamine:tRNA(Gln) ligase (AMP-forming) (EC 6.1.1.18), no gene assigned.
- ATP + Glycine + H+ + tRNA(Gly) => PPi + AMP + Glycyl-tRNA(Gly) in the cytosol. Glycine:tRNA(Gly) ligase (AMP-forming) (EC 6.1.1.14), no gene assigned.
- ATP + H+ + L-Histidine + tRNA(His) => PPi + AMP + L-Histidyl-tRNA(His) in the cytosol. L-Histidine:tRNA(His) ligase (AMP-forming) (EC 6.1.1.21), no gene assigned.
- ATP + H+ + L-Isoleucine + tRNA(Ile) => PPi + AMP + L-Isoleucyl-tRNA(Ile) in the cytosol. L-Isoleucine:tRNA(Ile) ligase (AMP-forming) (EC 6.1.1.5), no gene assigned.
- ATP + H+ + L-Leucine + tRNA(Leu) => PPi + AMP + L-Leucyl-tRNA in the cytosol. L-Leucine:tRNA(Leu) ligase (AMP-forming) (EC 6.1.1.4), no gene assigned.
- ATP + L-Methionine + H+ + tRNA(Met) => PPi + AMP + L-Methionyl-tRNA in the cytosol. L-Methionine:tRNAMet ligase (AMP-forming) (EC 6.1.1.10), no gene assigned.
- ATP + L-Phenylalanine + H+ + tRNA(Phe) => PPi + AMP + L-Phenylalanyl-tRNA(Phe) in the cytosol. L-Phenylalanine:tRNA(Ala) ligase (AMP-forming) (EC 6.1.1.20), no gene assigned.
- ATP + H+ + L-Proline + tRNA(Pro) => PPi + AMP + L-Prolyl-tRNA(Pro) in the cytosol. L-Proline:tRNA(Pro) ligase (AMP-forming) (EC 6.1.1.15), no gene assigned.
- ATP + L-Serine + tRNA(Ser) => PPi + AMP + L-Seryl-tRNA(Ser) in the cytosol. L-Serine:tRNA(Ser) ligase (AMP-forming) (EC 6.1.1.11), no gene assigned.
- ATP + L-Threonine + tRNA(Thr) => PPi + AMP + L-Threonyl-tRNA(Thr) in the cytosol. L-Threonine:tRNA(Thr) ligase (AMP-forming) (EC 6.1.1.3), no gene assigned.
- ATP + L-Tryptophan + H+ + tRNA(Trp) => PPi + AMP + L-Tryptophanyl-tRNA(Trp) in the cytosol. L-Tryptophan -tRNA(Trp) ligase (AMP-forming) (EC 6.1.1.2), no gene assigned.
- ATP + H+ + L-Valine + tRNA(Val) => PPi + AMP + L-Valyl-tRNA(Val) in the cytosol. L-Valine:tRNAVal ligase (AMP-forming) (EC 6.1.1.9), no gene assigned.
- ATP + L-Aspartate + H+ + tRNA(Asp) => PPi + AMP + L-Aspartyl-tRNA(Asp) in the cytosol. L-Aspartate:tRNA(Asp) ligase (AMP-forming) (EC 6.1.1.12, 6.1.1.23), no gene assigned.

Subsystem: Aminoacyl-tRNA biosynthesis